L-arginine biosynthesis in Lentimicrobium saccharophilum

Class: Amino-acid biosynthesis. Proteins placed by automatic annotation (unreviewed entries).

Sub-pathway: carbamoyl phosphate from bicarbonate
Step 1 of 1: carbamoyl-phosphate synthase (glutamine-hydrolyzing) (EC 6.3.5.5). Genes: carA (TBC1_111926, A0A0S7C3X7)
  hydrogencarbonate + L-glutamine + 2 ATP + H2O = carbamoyl phosphate + L-glutamate + 2 ADP + phosphate + 2 H(+) [RHEA:18633]
  L-glutamine + H2O = L-glutamate + NH4(+) [RHEA:15889]
